Response to Drought

Organism: Selaginella moellendorffii
Source: Plant Reactome R-SMO-9623744

Inferred computationally, by protein orthology, from the curated rice pathway; names of forms and residue numbers follow that pathway's proteins.

Parent pathway: Responses to stimuli: abiotic stimuli and stresses
Sub-pathways:
- HSFA7/ HSFA6B-regulatory network-induced by drought and ABA.
- Abscisic acid (ABA) mediated signaling

Participating genes (sub-pathways included) (8): ABI1A-1, ABI1A-2, ABI1B-2, ABI1C-1, LOC9639376, LOC9658335, OST2-1, OST2-2